Pathway: Alanine, aspartate and glutamate metabolism - Thermotoga sp. RQ2
KEGG pathway trq00250
Organism: Thermotoga sp. RQ2 (Prokaryotes > Bacteria > Thermotogota > Thermotoga)
Genes are placed on KEGG's reference pathway by orthology. The organism may not use every step.
Class: Metabolism > Amino acid metabolism

Reactions:
- L-Glutamate <=> Ammonia + 2-Oxoglutarate. L-Glutamate + NAD+ + H2O <=> 2-Oxoglutarate + Ammonia + NADH + H+ (R00243, EC 1.4.1.3). Catalysed by glutamate dehydrogenase (NAD(P)+): TRQ2_1790.
- L-Glutamate <=> Ammonia + 2-Oxoglutarate. L-Glutamate + NADP+ + H2O <=> 2-Oxoglutarate + Ammonia + NADPH + H+ (R00248, EC 1.4.1.13, 1.4.1.3). Catalysed by glutamate dehydrogenase (NAD(P)+): TRQ2_1790; glutamate synthase (NADPH) small chain: TRQ2_1304, TRQ2_1601.
- L-Glutamine + 2-Oxoglutarate => L-Glutamate. 2 L-Glutamate + NADP+ <=> L-Glutamine + 2-Oxoglutarate + NADPH + H+ (R00114, EC 1.4.1.13). Catalysed by glutamate synthase (NADPH) small chain: TRQ2_1304, TRQ2_1601.
- L-Glutamate => L-Glutamine. ATP + L-Glutamate + Ammonia <=> ADP + Orthophosphate + L-Glutamine (R00253, EC 6.3.1.2). Catalysed by glutamine synthetase: TRQ2_1837.
- L-Glutamine => Ammonia + L-Glutamate. L-Glutamine + H2O <=> L-Glutamate + Ammonia (R00256, EC 3.5.1.2, 6.3.5.5). Catalysed by carbamoyl-phosphate synthase large subunit: TRQ2_0380; carbamoyl-phosphate synthase small subunit: TRQ2_0379; phosphoribosylformylglycinamidine synthase subunit PurQ / glutaminase: TRQ2_1575.
- L-Glutamine => Carbamoyl phosphate. 2 ATP + L-Glutamine + HCO3- + H2O <=> 2 ADP + Orthophosphate + L-Glutamate + Carbamoyl phosphate (R00575, EC 6.3.5.5). Catalysed by carbamoyl-phosphate synthase large subunit: TRQ2_0380; carbamoyl-phosphate synthase small subunit: TRQ2_0379.
- L-Glutamine => D-Glucosamine 6-phosphate. L-Glutamine + D-Fructose 6-phosphate <=> L-Glutamate + D-Glucosamine 6-phosphate (R00768, EC 2.6.1.16). Catalysed by glutamine---fructose-6-phosphate transaminase (isomerizing): TRQ2_0113, TRQ2_0800.
- L-Glutamine => 5-Phosphoribosylamine. 5-Phosphoribosylamine + Diphosphate + L-Glutamate <=> L-Glutamine + 5-Phospho-alpha-D-ribose 1-diphosphate + H2O (R01072, EC 2.4.2.14). Catalysed by amidophosphoribosyltransferase: TRQ2_1573.
- L-Aspartate <=> Oxaloacetate. L-Aspartate + 2-Oxoglutarate <=> Oxaloacetate + L-Glutamate (R00355, EC 2.6.1.1). Catalysed by aspartate aminotransferase: TRQ2_1136, TRQ2_1565.
- L-Aspartate => Fumarate. L-Aspartate <=> Fumarate + Ammonia (R00490, EC 4.3.1.1). Catalysed by aspartate ammonia-lyase: TRQ2_0491.
- L-Aspartate <=> L-Asparagine. ATP + L-Aspartate + L-Glutamine + H2O <=> AMP + Diphosphate + L-Asparagine + L-Glutamate (R00578, EC 6.3.5.4). Catalysed by asparagine synthase (glutamine-hydrolysing): TRQ2_0311.
- L-Aspartate => N6-(1,2-Dicarboxyethyl)-AMP. GTP + IMP + L-Aspartate <=> GDP + Orthophosphate + N6-(1,2-Dicarboxyethyl)-AMP (R01135, EC 6.3.4.4). Catalysed by adenylosuccinate synthase: TRQ2_1720.
- N6-(1,2-Dicarboxyethyl)-AMP => Fumarate. N6-(1,2-Dicarboxyethyl)-AMP <=> Fumarate + AMP (R01083, EC 4.3.2.2). Catalysed by adenylosuccinate lyase: TRQ2_1721.
- L-Aspartate => N-Carbamoyl-L-aspartate. Carbamoyl phosphate + L-Aspartate <=> Orthophosphate + N-Carbamoyl-L-aspartate (R01397, EC 2.1.3.2). Catalysed by aspartate carbamoyltransferase: TRQ2_1306.
- L-Aspartate => N-(L-Arginino)succinate. ATP + L-Citrulline + L-Aspartate <=> AMP + Diphosphate + N-(L-Arginino)succinate (R01954, EC 6.3.4.5). Catalysed by argininosuccinate synthase: TRQ2_1045.
- N-(L-Arginino)succinate => Fumarate. N-(L-Arginino)succinate <=> Fumarate + L-Arginine (R01086, EC 4.3.2.1). Catalysed by argininosuccinate lyase: TRQ2_1044.
